One subsystem of Gut microbiome atlas model msp_0141, a genome-scale metabolic model of Blautia massiliensis (metagenomic species pangenome msp_0141): 12 reactions.
The model file names no subsystems; reactions are grouped by the subsystem or pathway that their identifiers have in BiGG, VMH, KEGG or MetaCyc, so a group may be only a fragment of its pathway.

reaction | equation | compartment | EC | gene rule | PMID
2-Acetolactate pyruvate-lyase (carboxylating) | 2 Pyruvate + H+ => CO2 + ALCTT | cytosol | 2.2.1.6, 4.1.3.18 | - | -
2,3-Dihydroxy-3-methylbutanoate:NADP+ oxidoreductase (isomerizing) | NADPH + H+ + ALCTT => NADP + 2,3-Dihydroxy-isovalerate | cytosol | 1.1.1.86 | - | -
2,3-Dihydroxy-3-methylbutanoate hydro-lyase | 2,3-Dihydroxy-isovalerate => H2O + 3-Methyl-2-oxobutanoate | cytosol | 4.2.1.9 | - | -
(R)-Pantoate:NADP+ 2-oxidoreductase | NADPH + H+ + 2-Dehydropantoate => NADP + Pantoate | cytosol | 1.1.1.169 | - | -
ATP:pantothenate 4'-phosphotransferase | ATP + Pantetheine => ADP + Phosphopantetheine | cytosol | 2.7.1.33, 2.7.1.34 | - | -
ATP:pantetheine-4'-phosphate adenylyltransferase | ATP + Phosphopantetheine <=> PPi + Dephospho-CoA | cytosol | 2.7.7.3 | - | -
ATP:dephospho-CoA 3'-phosphotransferase | ATP + Dephospho-CoA => ADP + CoA | cytosol | 2.7.1.24 | - | -
ATP:pantothenate 4'-phosphotransferase | ATP + N-Pantothenoylcysteine <=> ADP + (R)-4'-Phosphopantothenoyl-L-cysteine | cytosol | 2.7.1.33 | - | -
N-[(R)-4'-Phosphopantothenoyl]-L-cysteine carboxy-lyase | H+ + (R)-4'-Phosphopantothenoyl-L-cysteine => CO2 + Phosphopantetheine | cytosol | 4.1.1.36 | - | -
CoA:apo-[acyl-carrier-protein] pantetheinephosphotransferase | CoA + apo-ACP => Adenosine 3-5-bisphosphate + ACP | cytosol | 2.7.8.7 | - | -
ATP:pantothenate 4'-phosphotransferase | ATP + PAN => ADP + 4-phosphopantothenate | cytosol | 2.7.1.33 | - | -
phosphopantothenate-cysteine ligase | CTP + L-Cysteine + 4-phosphopantothenate => PPi + CMP + (R)-4'-Phosphopantothenoyl-L-cysteine | cytosol | 6.3.2.5 | - | -

Subsystem: Pantothenate and CoA biosynthesis